NAD Metabolism in Algoriphagus terrigena DSM 22685
Subsystem of EMBL GEMs Algoriphagus terrigena DSM 22685, a genome-scale metabolic model of Algoriphagus terrigena DSM 22685. It holds 6 reactions and 5 genes.
The model file names no subsystems; reactions are grouped by the subsystem or pathway that their identifiers have in BiGG, VMH, KEGG or MetaCyc, so a group may be only a fragment of its pathway.

1. Nicotinate-mononucleotide adenylyltransferase (NADS2), EC 6.3.5.1
   ATP + Deamino-NAD+ + L-Glutamine + H2O => AMP + L-Glutamate + H+ + Nicotinamide adenine dinucleotide + Diphosphate  (cytosol)
   Genes: WP_026966169.1 or WP_026968312.1

2. Nicotinamide ribonucleotide phosphohydrolase (NMNHYD), EC 3.1.3.5
   H2O + NMN => Phosphate + N Ribosylnicotinamide C11H15N2O5  (cytosol)
   Genes: WP_026967602.1 or WP_026969159.1

3. Purine nucleoside phosphorylase (PNP), EC 2.4.2.1
   Phosphate + N Ribosylnicotinamide C11H15N2O5 <=> H+ + Nicotinamide + Alpha-D-Ribose 1-phosphate  (cytosol)
   Genes: WP_026967953.1

4. Nucleotide phosphatase (NP1), EC 2.4.2.1
   H+ + Nicotinate + Alpha-D-Ribose 1-phosphate => Phosphate + Nicotinate D-ribonucleoside  (cytosol)
   Genes: WP_026967953.1

5. Nicotinate D-ribonucleotide synthase (ATP) (NICRNS), EC 2.7.1.173
   ATP + Nicotinate D-ribonucleoside => ADP + H+ + Nicotinate D-ribonucleotide  (cytosol)
   Genes: WP_026967602.1

6. 5'-nucleotidase (NT5C), EC 3.1.3.5
   H2O + Nicotinate D-ribonucleotide => Phosphate + Nicotinate D-ribonucleoside  (cytosol)
   Genes: WP_026969159.1